Pathway: Hematopoietic cell lineage - Nannospalax galili (Upper Galilee mountains blind mole rat)
KEGG pathway ngi04640
Organism: Nannospalax galili (Upper Galilee mountains blind mole rat) (Eukaryotes > Animals > Mammals > Rodents)
The steps and any description are KEGG's general ones. This genome's genes are matched to them by orthology.
Class: Organismal Systems > Immune system

[Genes]
- Dntt (103733214): DNA nucleotidylexotransferase [K00977; EC 2.7.7.31]
- Cd38 (103728882): CD38 molecule [K01242; EC 3.2.2.6, 2.4.99.20]
- 103726236: neprilysin-like [K01389; EC 3.4.24.11]
- Mme (103740089): membrane metallo-endopeptidase [K01389; EC 3.4.24.11]
- Tnf (103724452): tumor necrosis factor [K03156]
- Cd55 (103738262): CD55 molecule (Cromer blood group) [K04006]
- Cd59 (103748838): CD59 molecule [K04008]
- Cr1l (103727019): complement C3b\/C4b receptor 1 like [K04011]
- 103727020: complement receptor type 2 [K04012]
- Il1a (103739898): interleukin 1 alpha [K04383]
- Il1r1 (103744180): interleukin 1 receptor type 1 [K04386]
- Il1r2 (103744179): interleukin 1 receptor type 2 [K04387]
- Cd14 (103736047): CD14 molecule [K04391]
- Il1b (103739899): interleukin 1 beta [K04519]
- Il3ra (103750125): interleukin 3 receptor subunit alpha [K04737]
- Il6r (103751364): interleukin 6 receptor [K05055]
- Il11ra (103741561): interleukin 11 receptor subunit alpha [K05056]
- Csf3r (103733325): colony stimulating factor 3 receptor [K05061]
- 103750113: granulocyte-macrophage colony-stimulating factor receptor alpha [K05066]
- Il5ra (103751211): interleukin 5 receptor subunit alpha [K05067]
- Il2ra (103727306): interleukin 2 receptor subunit alpha [K05068]
- Il4r (103741011): interleukin 4 receptor [K05071]
- Il7r (103741311): interleukin 7 receptor [K05072]
- Il9r (103748240): interleukin-9 receptor [K05073]
- Epor (103734578): erythropoietin receptor [K05079]
- Csf1r (103747075): colony stimulating factor 1 receptor [K05090; EC 2.7.10.1]
- Kit (103734391): KIT proto-oncogene receptor tyrosine kinase [K05091; EC 2.7.10.1]
- Flt3 (103727235): fms related tyrosine kinase 3 [K05092; EC 2.7.10.1]
- Il6 (103740849): interleukin 6 [K05405]
- Il11 (103744811): interleukin 11 [K05417]
- Csf3 (103731111): colony stimulating factor 3 [K05423]
- Csf2 (103747042): colony stimulating factor 2 [K05427]
- Il5 (103747045): interleukin 5 [K05428]
- Il4 (103747047): interleukin 4 [K05430]
- Il7 (103727963): interleukin 7 [K05431]
- Epo (103733506): erythropoietin [K05437]
- Csf1 (103747824): colony stimulating factor 1 [K05453]
- Flt3lg (103743663): fms related tyrosine kinase 3 ligand [K05454]
- Kitlg (103726473): KIT ligand [K05461]
- Cd44 (103749501): CD44 molecule (Indian blood group) [K06256]
- Cd36 (103730720): CD36 molecule [K06259]
- Gp5 (103738869): platelet glycoprotein V [K06260]
- Gp1ba (103752197): platelet glycoprotein Ib alpha chain [K06261]
- Gp1bb (103742063): platelet glycoprotein Ib beta chain [K06262]
- Gp9 (103730329): platelet glycoprotein IX [K06263]
- Cd1b (103750313): T-cell surface glycoprotein CD1 [K06448]
- Cd1d (103750315): T-cell surface glycoprotein CD1 [K06448]
- Cd2 (103734967): CD2 molecule [K06449]
- Cd3d (103748303): CD3d molecule [K06450]
- Cd3e (103728619): CD3e molecule [K06451]
- Cd3g (103748301): CD3g molecule [K06452]
- Cd4 (103727506): CD4 molecule [K06454]
- Cd5 (103725591): T-cell surface glycoprotein CD5 [K06455]
- Cd7 (103730631): T-cell surface glycoprotein CD7 [K06457]
- Cd8a (103737047): CD8a molecule [K06458]
- Cd8b (103737046): CD8b molecule [K06459]
- Cd9 (103727533): CD9 molecule [K06460]
- Itgam (103726316): integrin subunit alpha M [K06461]
- Cd19 (103726409): B-lymphocyte antigen CD19 [K06465]
- Ms4a1 (103740174): B-lymphocyte antigen CD20 [K06466]
- Cd22 (103729962): CD22 antigen [K06467]
- Fcer2 (103743332): low affinity immunoglobulin epsilon Fc receptor [K06468]
- 103745629: CD24 antigen [K06469]
- 103743782: CD33 antigen [K06473]
- Cd34 (103727023): CD34 antigen [K06474]
- Cd37 (103743653): CD37 molecule [K06475]
- Itga2b (103738294): integrin subunit alpha 2b [K06476]
- Itga1 (103734043): integrin subunit alpha 1 [K06480]
- Itga2 (103734059): integrin subunit alpha 2 [K06481]
- Itga3 (103738376): integrin subunit alpha 3 [K06482]
- Itga4 (103729874): integrin subunit alpha 4 [K06483]
- Itga5 (103738966): integrin subunit alpha 5 [K06484]
- Itga6 (103751741): integrin subunit alpha 6 [K06485]
- Itgb3 (103724762): integrin subunit beta 3 [K06493]
- Fcgr1a (103742641): high affinity immunoglobulin gamma Fc receptor I [K06498]
- Tfrc (103738518): transferrin receptor [K06503]
- Gypa (103745997): glycophorin A [K06575]
- 103724457: HLA class II histocompatibility antigen, DRB1-10 beta chain-like [K06752]
- 103725871: patr class II histocompatibility antigen, DO beta chain-like [K06752]
- 103729147: rano class II histocompatibility antigen, B alpha chain [K06752]
- 103729158: rano class II histocompatibility antigen, A beta chain-like [K06752]
- 103729166: H-2 class II histocompatibility antigen, A-F alpha chain-like [K06752]
- 103729174: rano class II histocompatibility antigen, B-1 beta chain-like [K06752]
- 103731002: SLA class II histocompatibility antigen, DQ haplotype D alpha chain [K06752]
- 103731003: rano class II histocompatibility antigen, A beta chain-like [K06752]
- 103738064: rano class II histocompatibility antigen, B-1 beta chain [K06752]
- 103739735: SMH class II histocompatibility antigen, beta-1 chain-like [K06752]
- 103741888: HLA class II histocompatibility antigen, DR beta 4 chain-like [K06752]
- 103741891: HLA class II histocompatibility antigen, DR alpha chain [K06752]
- 103741892: HLA class II histocompatibility antigen, DRB1-1 beta chain-like [K06752]
- 103745137: RLA class II histocompatibility antigen, DP alpha-1 chain-like [K06752]
- 103745139: HLA class II histocompatibility antigen, DP alpha 1 chain-like [K06752]
- 103747550: HLA class II histocompatibility antigen, DP alpha 1 chain-like [K06752]
- 103747627: SMH class II histocompatibility antigen, beta-1 chain [K06752]
- 103747703: HLA class II histocompatibility antigen, DP alpha 1 chain-like [K06752]
- 103747994: HLA class II histocompatibility antigen, DM alpha chain [K06752]
- 103748078: class II histocompatibility antigen, M beta 1 chain [K06752]
- 103748403: SMH class II histocompatibility antigen, beta-1 chain-like [K06752]
- 103748487: HLA class II histocompatibility antigen, DO alpha chain [K06752]
- Thpo (103732660): thrombopoietin [K06854]
- 103726091: putative V-set and immunoglobulin domain-containing-like protein IGHV4OR15-8 [K06856]
- 103751925: putative V-set and immunoglobulin domain-containing-like protein IGHV4OR15-8 [K06856]
- Anpep (103749902): alanyl aminopeptidase, membrane [K11140; EC 3.4.11.2]
